Regulon: LOC_Os11g13840 targets (part 9 of 10)
Species: Oryza sativa Japonica Group
Database: PlantRegMap

Genes with the motif in their promoter, continued:
LOC_Os10g12790 LOC_Os10g12804 LOC_Os10g12812 LOC_Os10g13310 LOC_Os10g13360 LOC_Os10g13380 LOC_Os10g13590 LOC_Os10g13610 LOC_Os10g13650 LOC_Os10g13760 LOC_Os10g13800 LOC_Os10g13870 LOC_Os10g13900 LOC_Os10g13980 LOC_Os10g14160 LOC_Os10g14180 LOC_Os10g14230 LOC_Os10g14270 LOC_Os10g14814 LOC_Os10g14840 LOC_Os10g15000 LOC_Os10g15020 LOC_Os10g15030 LOC_Os10g15050 LOC_Os10g15060
LOC_Os10g15120 LOC_Os10g15140 LOC_Os10g15164 LOC_Os10g15230 LOC_Os10g15240 LOC_Os10g15340 LOC_Os10g15360 LOC_Os10g15390 LOC_Os10g16450 LOC_Os10g16490 LOC_Os10g16740 LOC_Os10g16770 LOC_Os10g16790 LOC_Os10g16800 LOC_Os10g16810 LOC_Os10g16850 LOC_Os10g16890 LOC_Os10g16930 LOC_Os10g17000 LOC_Os10g17020 LOC_Os10g17050 LOC_Os10g17110 LOC_Os10g17120 LOC_Os10g17180 LOC_Os10g17454
LOC_Os10g17470 LOC_Os10g17489 LOC_Os10g17520 LOC_Os10g17570 LOC_Os10g17610 LOC_Os10g17800 LOC_Os10g17810 LOC_Os10g17830 LOC_Os10g17880 LOC_Os10g17930 LOC_Os10g17940 LOC_Os10g17960 LOC_Os10g17980 LOC_Os10g18010 LOC_Os10g18026 LOC_Os10g18090 LOC_Os10g18220 LOC_Os10g18400 LOC_Os10g18500 LOC_Os10g18510 LOC_Os10g18520 LOC_Os10g18610 LOC_Os10g18620 LOC_Os10g18660 LOC_Os10g18670
LOC_Os10g18700 LOC_Os10g18704 LOC_Os10g18800 LOC_Os10g18840 LOC_Os10g18850 LOC_Os10g18910 LOC_Os10g18930 LOC_Os10g19010 LOC_Os10g19080 LOC_Os10g19090 LOC_Os10g19110 LOC_Os10g19150 LOC_Os10g19200 LOC_Os10g19210 LOC_Os10g19240 LOC_Os10g19330 LOC_Os10g19820 LOC_Os10g19892 LOC_Os10g19919 LOC_Os10g20060 LOC_Os10g20200 LOC_Os10g20210 LOC_Os10g20230 LOC_Os10g20235 LOC_Os10g20300
LOC_Os10g20390 LOC_Os10g20420 LOC_Os10g20470 LOC_Os10g20480 LOC_Os10g20500 LOC_Os10g20510 LOC_Os10g20630 LOC_Os10g20640 LOC_Os10g20670 LOC_Os10g20700 LOC_Os10g20710 LOC_Os10g20750 LOC_Os10g20870 LOC_Os10g20900 LOC_Os10g21020 LOC_Os10g21040 LOC_Os10g21050 LOC_Os10g21070 LOC_Os10g21160 LOC_Os10g21170 LOC_Os10g21360 LOC_Os10g21380 LOC_Os10g21390 LOC_Os10g21430 LOC_Os10g21470
LOC_Os10g21479 LOC_Os10g21500 LOC_Os10g21540 LOC_Os10g21550 LOC_Os10g21560 LOC_Os10g21620 LOC_Os10g21660 LOC_Os10g21720 LOC_Os10g21784 LOC_Os10g21790 LOC_Os10g21810 LOC_Os10g21870 LOC_Os10g21890 LOC_Os10g21920 LOC_Os10g21940 LOC_Os10g21950 LOC_Os10g21970 LOC_Os10g22070 LOC_Os10g22080 LOC_Os10g22130 LOC_Os10g22150 LOC_Os10g22170 LOC_Os10g22190 LOC_Os10g22330 LOC_Os10g22362
LOC_Os10g22370 LOC_Os10g22380 LOC_Os10g22394 LOC_Os10g22440 LOC_Os10g22450 LOC_Os10g22540 LOC_Os10g22580 LOC_Os10g22700 LOC_Os10g22760 LOC_Os10g22770 LOC_Os10g22810 LOC_Os10g22830 LOC_Os10g22850 LOC_Os10g22900 LOC_Os10g22910 LOC_Os10g22920 LOC_Os10g22930 LOC_Os10g22960 LOC_Os10g22970 LOC_Os10g22980 LOC_Os10g22990 LOC_Os10g23004 LOC_Os10g23050 LOC_Os10g23080 LOC_Os10g23100
LOC_Os10g23204 LOC_Os10g23220 LOC_Os10g23230 LOC_Os10g23280 LOC_Os10g23300 LOC_Os10g23310 LOC_Os10g23320 LOC_Os10g23840 LOC_Os10g23884 LOC_Os10g23940 LOC_Os10g23980 LOC_Os10g24000 LOC_Os10g24030 LOC_Os10g24070 LOC_Os10g24090 LOC_Os10g24100 LOC_Os10g24110 LOC_Os10g24190 LOC_Os10g24240 LOC_Os10g24250 LOC_Os10g24260 LOC_Os10g24300 LOC_Os10g24310 LOC_Os10g24400 LOC_Os10g24450
LOC_Os10g24480 LOC_Os10g24510 LOC_Os10g24530 LOC_Os10g24580 LOC_Os10g24640 LOC_Os10g24680 LOC_Os10g24770 LOC_Os10g24830 LOC_Os10g24840 LOC_Os10g24850 LOC_Os10g24860 LOC_Os10g24880 LOC_Os10g24970 LOC_Os10g25060 LOC_Os10g25160 LOC_Os10g25200 LOC_Os10g25210 LOC_Os10g25220 LOC_Os10g25250 LOC_Os10g25260 LOC_Os10g25300 LOC_Os10g25349 LOC_Os10g25430 LOC_Os10g25450 LOC_Os10g25540
LOC_Os10g25544 LOC_Os10g25590 LOC_Os10g25600 LOC_Os10g25620 LOC_Os10g25660 LOC_Os10g25670 LOC_Os10g25720 LOC_Os10g25740 LOC_Os10g25770 LOC_Os10g25800 LOC_Os10g25810 LOC_Os10g25980 LOC_Os10g26020 LOC_Os10g26050 LOC_Os10g26070 LOC_Os10g26100 LOC_Os10g26110 LOC_Os10g26140 LOC_Os10g26145 LOC_Os10g26150 LOC_Os10g26164 LOC_Os10g26180 LOC_Os10g26220 LOC_Os10g26230 LOC_Os10g26240
LOC_Os10g26250 LOC_Os10g26260 LOC_Os10g26270 LOC_Os10g26280 LOC_Os10g26290 LOC_Os10g26330 LOC_Os10g26340 LOC_Os10g26380 LOC_Os10g26480 LOC_Os10g26510 LOC_Os10g26540 LOC_Os10g26550 LOC_Os10g26610 LOC_Os10g26630 LOC_Os10g26650 LOC_Os10g26660 LOC_Os10g26670 LOC_Os10g26680 LOC_Os10g26710 LOC_Os10g26720 LOC_Os10g26730 LOC_Os10g26750 LOC_Os10g26850 LOC_Os10g26859 LOC_Os10g26950
LOC_Os10g27000 LOC_Os10g27030 LOC_Os10g27060 LOC_Os10g27150 LOC_Os10g27174 LOC_Os10g27180 LOC_Os10g27190 LOC_Os10g27260 LOC_Os10g27274 LOC_Os10g27300 LOC_Os10g27320 LOC_Os10g27330 LOC_Os10g27340 LOC_Os10g27350 LOC_Os10g27370 LOC_Os10g27400 LOC_Os10g27430 LOC_Os10g27450 LOC_Os10g27470 LOC_Os10g27990 LOC_Os10g28020 LOC_Os10g28060 LOC_Os10g28094 LOC_Os10g28130 LOC_Os10g28160
LOC_Os10g28170 LOC_Os10g28210 LOC_Os10g28230 LOC_Os10g28260 LOC_Os10g28280 LOC_Os10g28290 LOC_Os10g28310 LOC_Os10g28320 LOC_Os10g28330 LOC_Os10g28380 LOC_Os10g28400 LOC_Os10g28410 LOC_Os10g28420 LOC_Os10g28430 LOC_Os10g28460 LOC_Os10g28480 LOC_Os10g28510 LOC_Os10g28520 LOC_Os10g28550 LOC_Os10g28560 LOC_Os10g28590 LOC_Os10g28640 LOC_Os10g28750 LOC_Os10g28770 LOC_Os10g28790
LOC_Os10g28810 LOC_Os10g28820 LOC_Os10g28830 LOC_Os10g28840 LOC_Os10g28914 LOC_Os10g28950 LOC_Os10g28960 LOC_Os10g28990 LOC_Os10g29000 LOC_Os10g29020 LOC_Os10g29040 LOC_Os10g29060 LOC_Os10g29100 LOC_Os10g29130 LOC_Os10g29150 LOC_Os10g29210 LOC_Os10g29220 LOC_Os10g29230 LOC_Os10g29240 LOC_Os10g29260 LOC_Os10g29274 LOC_Os10g29290 LOC_Os10g29300 LOC_Os10g29310 LOC_Os10g29320
LOC_Os10g29330 LOC_Os10g29370 LOC_Os10g29380 LOC_Os10g29410 LOC_Os10g29420 LOC_Os10g29440 LOC_Os10g29460 LOC_Os10g29495 LOC_Os10g29502 LOC_Os10g29514 LOC_Os10g29570 LOC_Os10g29580 LOC_Os10g29610 LOC_Os10g29650 LOC_Os10g29660 LOC_Os10g29680 LOC_Os10g29690 LOC_Os10g29720 LOC_Os10g29750 LOC_Os10g29790 LOC_Os10g29810 LOC_Os10g29830 LOC_Os10g29840 LOC_Os10g29900 LOC_Os10g29920
LOC_Os10g29940 LOC_Os10g29950 LOC_Os10g29980 LOC_Os10g30040 LOC_Os10g30070 LOC_Os10g30150 LOC_Os10g30156 LOC_Os10g30170 LOC_Os10g30190 LOC_Os10g30200 LOC_Os10g30210 LOC_Os10g30230 LOC_Os10g30250 LOC_Os10g30270 LOC_Os10g30280 LOC_Os10g30300 LOC_Os10g30310 LOC_Os10g30390 LOC_Os10g30420 LOC_Os10g30450 LOC_Os10g30490 LOC_Os10g30510 LOC_Os10g30550 LOC_Os10g30580 LOC_Os10g30590
LOC_Os10g30610 LOC_Os10g30620 LOC_Os10g30640 LOC_Os10g30680 LOC_Os10g30719 LOC_Os10g30750 LOC_Os10g30760 LOC_Os10g30820 LOC_Os10g30860 LOC_Os10g30870 LOC_Os10g30880 LOC_Os10g30900 LOC_Os10g30930 LOC_Os10g30951 LOC_Os10g30960 LOC_Os10g30990 LOC_Os10g31000 LOC_Os10g31030 LOC_Os10g31050 LOC_Os10g31070 LOC_Os10g31110 LOC_Os10g31170 LOC_Os10g31180 LOC_Os10g31240 LOC_Os10g31280
LOC_Os10g31300 LOC_Os10g31340 LOC_Os10g31350 LOC_Os10g31360 LOC_Os10g31500 LOC_Os10g31520 LOC_Os10g31650 LOC_Os10g31700 LOC_Os10g31740 LOC_Os10g31790 LOC_Os10g31850 LOC_Os10g31864 LOC_Os10g31900 LOC_Os10g31970 LOC_Os10g32020 LOC_Os10g32050 LOC_Os10g32060 LOC_Os10g32070 LOC_Os10g32100 LOC_Os10g32110 LOC_Os10g32150 LOC_Os10g32190 LOC_Os10g32240 LOC_Os10g32280 LOC_Os10g32300
LOC_Os10g32348 LOC_Os10g32420 LOC_Os10g32444 LOC_Os10g32470 LOC_Os10g32500 LOC_Os10g32550 LOC_Os10g32570 LOC_Os10g32580 LOC_Os10g32620 LOC_Os10g32649 LOC_Os10g32680 LOC_Os10g32690 LOC_Os10g32740 LOC_Os10g32780 LOC_Os10g32790 LOC_Os10g32820 LOC_Os10g32830 LOC_Os10g32850 LOC_Os10g32860 LOC_Os10g32880 LOC_Os10g32910 LOC_Os10g32920 LOC_Os10g32940 LOC_Os10g32960 LOC_Os10g32970
LOC_Os10g32990 LOC_Os10g33050 LOC_Os10g33060 LOC_Os10g33070 LOC_Os10g33170 LOC_Os10g33230 LOC_Os10g33240 LOC_Os10g33270 LOC_Os10g33275 LOC_Os10g33290 LOC_Os10g33420 LOC_Os10g33460 LOC_Os10g33500 LOC_Os10g33520 LOC_Os10g33530 LOC_Os10g33550 LOC_Os10g33600 LOC_Os10g33620 LOC_Os10g33660 LOC_Os10g33680 LOC_Os10g33700 LOC_Os10g33710 LOC_Os10g33740 LOC_Os10g33770 LOC_Os10g33780
LOC_Os10g33790 LOC_Os10g33820 LOC_Os10g33840 LOC_Os10g33850 LOC_Os10g33855 LOC_Os10g33862 LOC_Os10g33874 LOC_Os10g33910 LOC_Os10g33960 LOC_Os10g33970 LOC_Os10g33980 LOC_Os10g34010 LOC_Os10g34020 LOC_Os10g34030 LOC_Os10g34071 LOC_Os10g34083 LOC_Os10g34120 LOC_Os10g34170 LOC_Os10g34180 LOC_Os10g34200 LOC_Os10g34270 LOC_Os10g34280 LOC_Os10g34290 LOC_Os10g34310 LOC_Os10g34350
LOC_Os10g34370 LOC_Os10g34420 LOC_Os10g34430 LOC_Os10g34440 LOC_Os10g34450 LOC_Os10g34470 LOC_Os10g34490 LOC_Os10g34520 LOC_Os10g34540 LOC_Os10g34560 LOC_Os10g34570 LOC_Os10g34590 LOC_Os10g34602 LOC_Os10g34650 LOC_Os10g34660 LOC_Os10g34670 LOC_Os10g34700 LOC_Os10g34710 LOC_Os10g34740 LOC_Os10g34750 LOC_Os10g34770 LOC_Os10g34790 LOC_Os10g34810 LOC_Os10g34820 LOC_Os10g34860
LOC_Os10g34884 LOC_Os10g34890 LOC_Os10g34902 LOC_Os10g34930 LOC_Os10g34990 LOC_Os10g35000 LOC_Os10g35010 LOC_Os10g35040 LOC_Os10g35060 LOC_Os10g35070 LOC_Os10g35110 LOC_Os10g35130 LOC_Os10g35140 LOC_Os10g35150 LOC_Os10g35210 LOC_Os10g35250 LOC_Os10g35270 LOC_Os10g35280 LOC_Os10g35300 LOC_Os10g35310 LOC_Os10g35320 LOC_Os10g35330 LOC_Os10g35400 LOC_Os10g35424 LOC_Os10g35444
LOC_Os10g35460 LOC_Os10g35550 LOC_Os10g35560 LOC_Os10g35580 LOC_Os10g35640 LOC_Os10g35650 LOC_Os10g35680 LOC_Os10g35690 LOC_Os10g35710 LOC_Os10g35720 LOC_Os10g35730 LOC_Os10g35740 LOC_Os10g35750 LOC_Os10g35760 LOC_Os10g35770 LOC_Os10g35780 LOC_Os10g35920 LOC_Os10g35940 LOC_Os10g35950 LOC_Os10g35960 LOC_Os10g36020 LOC_Os10g36030 LOC_Os10g36060 LOC_Os10g36070 LOC_Os10g36090
LOC_Os10g36110 LOC_Os10g36130 LOC_Os10g36140 LOC_Os10g36190 LOC_Os10g36210 LOC_Os10g36229 LOC_Os10g36250 LOC_Os10g36260 LOC_Os10g36270 LOC_Os10g36310 LOC_Os10g36320 LOC_Os10g36340 LOC_Os10g36390 LOC_Os10g36400 LOC_Os10g36440 LOC_Os10g36470 LOC_Os10g36480 LOC_Os10g36490 LOC_Os10g36510 LOC_Os10g36580 LOC_Os10g36610 LOC_Os10g36650 LOC_Os10g36670 LOC_Os10g36703 LOC_Os10g36710
LOC_Os10g36729 LOC_Os10g36770 LOC_Os10g36810 LOC_Os10g36860 LOC_Os10g36972 LOC_Os10g36980 LOC_Os10g37010 LOC_Os10g37060 LOC_Os10g37079 LOC_Os10g37230 LOC_Os10g37340 LOC_Os10g37400 LOC_Os10g37410 LOC_Os10g37490 LOC_Os10g37520 LOC_Os10g37580 LOC_Os10g37604 LOC_Os10g37610 LOC_Os10g37620 LOC_Os10g37640 LOC_Os10g37650 LOC_Os10g37660 LOC_Os10g37670 LOC_Os10g37680 LOC_Os10g37700
LOC_Os10g37710 LOC_Os10g37740 LOC_Os10g37760 LOC_Os10g37770 LOC_Os10g37840 LOC_Os10g37850 LOC_Os10g37920 LOC_Os10g37960 LOC_Os10g37980 LOC_Os10g37990 LOC_Os10g38000 LOC_Os10g38080 LOC_Os10g38100 LOC_Os10g38120 LOC_Os10g38130 LOC_Os10g38189 LOC_Os10g38386 LOC_Os10g38420 LOC_Os10g38450 LOC_Os10g38520 LOC_Os10g38550 LOC_Os10g38580 LOC_Os10g38630 LOC_Os10g38664 LOC_Os10g38680
LOC_Os10g38770 LOC_Os10g38820 LOC_Os10g38860 LOC_Os10g38870 LOC_Os10g38920 LOC_Os10g38930 LOC_Os10g38950 LOC_Os10g38970 LOC_Os10g39000 LOC_Os10g39020 LOC_Os10g39044 LOC_Os10g39060 LOC_Os10g39084 LOC_Os10g39090 LOC_Os10g39110 LOC_Os10g39140 LOC_Os10g39160 LOC_Os10g39190 LOC_Os10g39220 LOC_Os10g39230 LOC_Os10g39310 LOC_Os10g39430 LOC_Os10g39460 LOC_Os10g39489 LOC_Os10g39510
LOC_Os10g39520 LOC_Os10g39530 LOC_Os10g39590 LOC_Os10g39640 LOC_Os10g39740 LOC_Os10g39744 LOC_Os10g39760 LOC_Os10g39790 LOC_Os10g39800 LOC_Os10g39830 LOC_Os10g39850 LOC_Os10g39860 LOC_Os10g39880 LOC_Os10g39900 LOC_Os10g39932 LOC_Os10g39980 LOC_Os10g39990 LOC_Os10g40010 LOC_Os10g40030 LOC_Os10g40060 LOC_Os10g40070 LOC_Os10g40080 LOC_Os10g40120 LOC_Os10g40190 LOC_Os10g40200
LOC_Os10g40210 LOC_Os10g40220 LOC_Os10g40240 LOC_Os10g40280 LOC_Os10g40290 LOC_Os10g40300 LOC_Os10g40324 LOC_Os10g40390 LOC_Os10g40400 LOC_Os10g40410 LOC_Os10g40450 LOC_Os10g40490 LOC_Os10g40510 LOC_Os10g40530 LOC_Os10g40540 LOC_Os10g40550 LOC_Os10g40555 LOC_Os10g40559 LOC_Os10g40584 LOC_Os10g40590 LOC_Os10g40600 LOC_Os10g40610 LOC_Os10g40740 LOC_Os10g40770 LOC_Os10g40780
LOC_Os10g40790 LOC_Os10g40900 LOC_Os10g40920 LOC_Os10g41000 LOC_Os10g41030 LOC_Os10g41050 LOC_Os10g41070 LOC_Os10g41090 LOC_Os10g41110 LOC_Os10g41120 LOC_Os10g41150 LOC_Os10g41190 LOC_Os10g41200 LOC_Os10g41220 LOC_Os10g41270 LOC_Os10g41280 LOC_Os10g41330 LOC_Os10g41340 LOC_Os10g41360 LOC_Os10g41420 LOC_Os10g41440 LOC_Os10g41450 LOC_Os10g41460 LOC_Os10g41510 LOC_Os10g41534
LOC_Os10g41660 LOC_Os10g41730 LOC_Os10g41740 LOC_Os10g41770 LOC_Os10g41790 LOC_Os10g41800 LOC_Os10g41810 LOC_Os10g41829 LOC_Os10g41850 LOC_Os10g41880 LOC_Os10g41940 LOC_Os10g42060 LOC_Os10g42080 LOC_Os10g42090 LOC_Os10g42170 LOC_Os10g42210 LOC_Os10g42230 LOC_Os10g42250 LOC_Os10g42270 LOC_Os10g42280 LOC_Os10g42320 LOC_Os10g42390 LOC_Os10g42404 LOC_Os10g42439 LOC_Os10g42448
LOC_Os10g42460 LOC_Os10g42480 LOC_Os10g42490 LOC_Os10g42500 LOC_Os10g42510 LOC_Os10g42520 LOC_Os10g42540 LOC_Os10g42560 LOC_Os10g42610 LOC_Os10g42660 LOC_Os10g42720 LOC_Os10g42730 LOC_Os10g42750 LOC_Os10g42760 LOC_Os10g42800 LOC_Os10g42860 LOC_Os10g42880 LOC_Os10g42950 LOC_Os10g42970 LOC_Os10g42980 LOC_Os10g43030 LOC_Os10g43060 LOC_Os11g01010 LOC_Os11g01030 LOC_Os11g01074
LOC_Os11g01090 LOC_Os11g01100 LOC_Os11g01180 LOC_Os11g01210 LOC_Os11g01240 LOC_Os11g01250 LOC_Os11g01260 LOC_Os11g01280 LOC_Os11g01290 LOC_Os11g01350 LOC_Os11g01400 LOC_Os11g01410 LOC_Os11g01420 LOC_Os11g01470 LOC_Os11g01520 LOC_Os11g01540 LOC_Os11g01594 LOC_Os11g01700 LOC_Os11g01710 LOC_Os11g01720 LOC_Os11g01800 LOC_Os11g01860 LOC_Os11g01869 LOC_Os11g01880 LOC_Os11g01890
LOC_Os11g02000 LOC_Os11g02020 LOC_Os11g02030 LOC_Os11g02090 LOC_Os11g02180 LOC_Os11g02200 LOC_Os11g02210 LOC_Os11g02220 LOC_Os11g02230 LOC_Os11g02320 LOC_Os11g02369 LOC_Os11g02450 LOC_Os11g02460 LOC_Os11g02470 LOC_Os11g02480 LOC_Os11g02490 LOC_Os11g02510 LOC_Os11g02600 LOC_Os11g02650 LOC_Os11g02660 LOC_Os11g02680 LOC_Os11g02700 LOC_Os11g02710 LOC_Os11g02740 LOC_Os11g02760
LOC_Os11g02770 LOC_Os11g02774 LOC_Os11g02790 LOC_Os11g02800 LOC_Os11g02810 LOC_Os11g02830 LOC_Os11g02840 LOC_Os11g02920 LOC_Os11g02940 LOC_Os11g02964 LOC_Os11g03060 LOC_Os11g03080 LOC_Os11g03130 LOC_Os11g03140 LOC_Os11g03150 LOC_Os11g03190 LOC_Os11g03200 LOC_Os11g03320 LOC_Os11g03400 LOC_Os11g03410 LOC_Os11g03430 LOC_Os11g03450 LOC_Os11g03460 LOC_Os11g03530 LOC_Os11g03540
LOC_Os11g03610 LOC_Os11g03650 LOC_Os11g03670 LOC_Os11g03720 LOC_Os11g03760 LOC_Os11g03850 LOC_Os11g03890 LOC_Os11g03900 LOC_Os11g03940 LOC_Os11g04050 LOC_Os11g04060 LOC_Os11g04070 LOC_Os11g04090 LOC_Os11g04200 LOC_Os11g04220 LOC_Os11g04270 LOC_Os11g04274 LOC_Os11g04280 LOC_Os11g04281 LOC_Os11g04295 LOC_Os11g04330 LOC_Os11g04370 LOC_Os11g04380 LOC_Os11g04409 LOC_Os11g04440
LOC_Os11g04470 LOC_Os11g04490 LOC_Os11g04570 LOC_Os11g04580 LOC_Os11g04590 LOC_Os11g04650 LOC_Os11g04730 LOC_Os11g04740 LOC_Os11g04750 LOC_Os11g04760 LOC_Os11g04840 LOC_Os11g04850 LOC_Os11g04890 LOC_Os11g04900 LOC_Os11g04930 LOC_Os11g04940 LOC_Os11g04950 LOC_Os11g04954 LOC_Os11g04960 LOC_Os11g05050 LOC_Os11g05110 LOC_Os11g05130 LOC_Os11g05140 LOC_Os11g05150 LOC_Os11g05170
LOC_Os11g05180 LOC_Os11g05190 LOC_Os11g05200 LOC_Os11g05230 LOC_Os11g05240 LOC_Os11g05280 LOC_Os11g05290 LOC_Os11g05300 LOC_Os11g05310 LOC_Os11g05320 LOC_Os11g05340 LOC_Os11g05350 LOC_Os11g05360 LOC_Os11g05370 LOC_Os11g05400 LOC_Os11g05420 LOC_Os11g05440 LOC_Os11g05450 LOC_Os11g05460 LOC_Os11g05500 LOC_Os11g05562 LOC_Os11g05590 LOC_Os11g05640 LOC_Os11g05690 LOC_Os11g05730
LOC_Os11g05750 LOC_Os11g05830 LOC_Os11g05930 LOC_Os11g05940 LOC_Os11g05970 LOC_Os11g05980 LOC_Os11g05990 LOC_Os11g06000 LOC_Os11g06030 LOC_Os11g06070 LOC_Os11g06090 LOC_Os11g06170 LOC_Os11g06200 LOC_Os11g06220 LOC_Os11g06230 LOC_Os11g06290 LOC_Os11g06310 LOC_Os11g06320 LOC_Os11g06330 LOC_Os11g06350 LOC_Os11g06360 LOC_Os11g06370 LOC_Os11g06400 LOC_Os11g06410 LOC_Os11g06420
LOC_Os11g06520 LOC_Os11g06530 LOC_Os11g06570 LOC_Os11g06580 LOC_Os11g06590 LOC_Os11g06595 LOC_Os11g06670 LOC_Os11g06680 LOC_Os11g06690 LOC_Os11g06710 LOC_Os11g06740 LOC_Os11g06770 LOC_Os11g06780 LOC_Os11g06810 LOC_Os11g06850 LOC_Os11g06860 LOC_Os11g06870 LOC_Os11g06930 LOC_Os11g06940 LOC_Os11g06950 LOC_Os11g07010 LOC_Os11g07030 LOC_Os11g07070 LOC_Os11g07090 LOC_Os11g07124
LOC_Os11g07230 LOC_Os11g07290 LOC_Os11g07300 LOC_Os11g07320 LOC_Os11g07330 LOC_Os11g07340 LOC_Os11g07350 LOC_Os11g07380 LOC_Os11g07390 LOC_Os11g07410 LOC_Os11g07420 LOC_Os11g07470 LOC_Os11g07480 LOC_Os11g07490 LOC_Os11g07500 LOC_Os11g07510 LOC_Os11g07530 LOC_Os11g07540 LOC_Os11g07550 LOC_Os11g07560 LOC_Os11g07590 LOC_Os11g07600 LOC_Os11g07620 LOC_Os11g07640 LOC_Os11g07660
LOC_Os11g07690 LOC_Os11g07700 LOC_Os11g07710 LOC_Os11g07820 LOC_Os11g07850 LOC_Os11g07870 LOC_Os11g07940 LOC_Os11g08050 LOC_Os11g08060 LOC_Os11g08140 LOC_Os11g08180 LOC_Os11g08225 LOC_Os11g08230 LOC_Os11g08235 LOC_Os11g08240 LOC_Os11g08250 LOC_Os11g08260 LOC_Os11g08290 LOC_Os11g08350 LOC_Os11g08360 LOC_Os11g08410 LOC_Os11g08420 LOC_Os11g08440 LOC_Os11g08460 LOC_Os11g08470
LOC_Os11g08480 LOC_Os11g08500 LOC_Os11g08520 LOC_Os11g08550 LOC_Os11g08590 LOC_Os11g08610 LOC_Os11g08640 LOC_Os11g08660 LOC_Os11g08670 LOC_Os11g08740 LOC_Os11g08780 LOC_Os11g08850 LOC_Os11g08880 LOC_Os11g08940 LOC_Os11g08950 LOC_Os11g08970 LOC_Os11g08980 LOC_Os11g09070 LOC_Os11g09080 LOC_Os11g09100 LOC_Os11g09140 LOC_Os11g09190 LOC_Os11g09200 LOC_Os11g09210 LOC_Os11g09220
LOC_Os11g09250 LOC_Os11g09280 LOC_Os11g09350 LOC_Os11g09360 LOC_Os11g09375 LOC_Os11g09418 LOC_Os11g09474 LOC_Os11g09510 LOC_Os11g09530 LOC_Os11g09560 LOC_Os11g09600 LOC_Os11g09610 LOC_Os11g09630 LOC_Os11g09670 LOC_Os11g09720 LOC_Os11g09780 LOC_Os11g09800 LOC_Os11g09830 LOC_Os11g09850 LOC_Os11g09970 LOC_Os11g09979 LOC_Os11g09990 LOC_Os11g10100 LOC_Os11g10140 LOC_Os11g10190
LOC_Os11g10230 LOC_Os11g10300 LOC_Os11g10330 LOC_Os11g10340 LOC_Os11g10410 LOC_Os11g10420 LOC_Os11g10434 LOC_Os11g10480 LOC_Os11g10500 LOC_Os11g10530 LOC_Os11g10540 LOC_Os11g10560 LOC_Os11g10590 LOC_Os11g10670 LOC_Os11g10740 LOC_Os11g10790 LOC_Os11g10810 LOC_Os11g10820 LOC_Os11g10850 LOC_Os11g10880 LOC_Os11g10940 LOC_Os11g10970 LOC_Os11g11090 LOC_Os11g11120 LOC_Os11g11140
LOC_Os11g11180 LOC_Os11g11230 LOC_Os11g11256 LOC_Os11g11270 LOC_Os11g11280 LOC_Os11g11300 LOC_Os11g11310 LOC_Os11g11320 LOC_Os11g11330 LOC_Os11g11340 LOC_Os11g11350 LOC_Os11g11390 LOC_Os11g11520 LOC_Os11g11540 LOC_Os11g11590 LOC_Os11g11600 LOC_Os11g11650 LOC_Os11g11660 LOC_Os11g11680 LOC_Os11g11720 LOC_Os11g11730 LOC_Os11g11750 LOC_Os11g11820 LOC_Os11g11890 LOC_Os11g11930
LOC_Os11g12110 LOC_Os11g12150 LOC_Os11g12160 LOC_Os11g12170 LOC_Os11g12190 LOC_Os11g12240 LOC_Os11g12310 LOC_Os11g12320 LOC_Os11g12390 LOC_Os11g12430 LOC_Os11g12460 LOC_Os11g12520 LOC_Os11g12590 LOC_Os11g12650 LOC_Os11g12770 LOC_Os11g12800 LOC_Os11g12810 LOC_Os11g13400 LOC_Os11g13420 LOC_Os11g13500 LOC_Os11g13520 LOC_Os11g13530 LOC_Os11g13570 LOC_Os11g13580 LOC_Os11g13620
LOC_Os11g13630 LOC_Os11g13660 LOC_Os11g13680 LOC_Os11g13694 LOC_Os11g13710 LOC_Os11g13720 LOC_Os11g13730 LOC_Os11g13770 LOC_Os11g13820 LOC_Os11g13830 LOC_Os11g13840 LOC_Os11g13850 LOC_Os11g13880 LOC_Os11g13930 LOC_Os11g13940 LOC_Os11g13980 LOC_Os11g13990 LOC_Os11g14000 LOC_Os11g14030 LOC_Os11g14040 LOC_Os11g14060 LOC_Os11g14170 LOC_Os11g14220 LOC_Os11g14230 LOC_Os11g14240
LOC_Os11g14250 LOC_Os11g14290 LOC_Os11g14300 LOC_Os11g14370 LOC_Os11g14390 LOC_Os11g14400 LOC_Os11g14410 LOC_Os11g14500 LOC_Os11g14530 LOC_Os11g14610 LOC_Os11g14690 LOC_Os11g14750 LOC_Os11g14760 LOC_Os11g14770 LOC_Os11g14780 LOC_Os11g14790 LOC_Os11g14810 LOC_Os11g14840 LOC_Os11g14850 LOC_Os11g14860 LOC_Os11g14870 LOC_Os11g14910 LOC_Os11g14930 LOC_Os11g14940 LOC_Os11g14950
LOC_Os11g14980 LOC_Os11g14990 LOC_Os11g15000 LOC_Os11g15020 LOC_Os11g15120 LOC_Os11g15130 LOC_Os11g15200 LOC_Os11g15220 LOC_Os11g15250 LOC_Os11g15320 LOC_Os11g15360 LOC_Os11g15390 LOC_Os11g15470 LOC_Os11g15570 LOC_Os11g15580 LOC_Os11g15590 LOC_Os11g15610 LOC_Os11g15660 LOC_Os11g15710 LOC_Os11g15720 LOC_Os11g15755 LOC_Os11g16280 LOC_Os11g16290 LOC_Os11g16300 LOC_Os11g16320
LOC_Os11g16350 LOC_Os11g16360 LOC_Os11g16370 LOC_Os11g16400 LOC_Os11g16420 LOC_Os11g16430 LOC_Os11g16440 LOC_Os11g16450 LOC_Os11g16470 LOC_Os11g16500 LOC_Os11g16540 LOC_Os11g16560 LOC_Os11g16590 LOC_Os11g16610 LOC_Os11g16740 LOC_Os11g16760 LOC_Os11g16770 LOC_Os11g16800 LOC_Os11g16810 LOC_Os11g16990 LOC_Os11g17040 LOC_Os11g17060 LOC_Os11g17090 LOC_Os11g17100 LOC_Os11g17160
LOC_Os11g17220 LOC_Os11g17290 LOC_Os11g17350 LOC_Os11g17360 LOC_Os11g17480 LOC_Os11g17490 LOC_Os11g17504 LOC_Os11g17520 LOC_Os11g17560 LOC_Os11g17620 LOC_Os11g17790 LOC_Os11g17810 LOC_Os11g17870 LOC_Os11g17910 LOC_Os11g18020 LOC_Os11g18044 LOC_Os11g18160 LOC_Os11g18250 LOC_Os11g18270 LOC_Os11g18280 LOC_Os11g18300 LOC_Os11g18400 LOC_Os11g18410 LOC_Os11g18520 LOC_Os11g18610
LOC_Os11g18630 LOC_Os11g18660 LOC_Os11g18680 LOC_Os11g18690 LOC_Os11g18740 LOC_Os11g18750 LOC_Os11g18760 LOC_Os11g18780 LOC_Os11g18830 LOC_Os11g18860 LOC_Os11g18880 LOC_Os11g18890 LOC_Os11g18910 LOC_Os11g18930 LOC_Os11g18980 LOC_Os11g19170 LOC_Os11g19250 LOC_Os11g19290 LOC_Os11g19320 LOC_Os11g19360 LOC_Os11g19420 LOC_Os11g19480 LOC_Os11g19520 LOC_Os11g19540 LOC_Os11g19590
LOC_Os11g19680 LOC_Os11g19690 LOC_Os11g19710 LOC_Os11g19800 LOC_Os11g19810 LOC_Os11g19850 LOC_Os11g19864 LOC_Os11g19900 LOC_Os11g19930 LOC_Os11g19940 LOC_Os11g19980 LOC_Os11g19990 LOC_Os11g20010 LOC_Os11g20020 LOC_Os11g20170 LOC_Os11g20210 LOC_Os11g20260 LOC_Os11g20270 LOC_Os11g20280 LOC_Os11g20310 LOC_Os11g20370 LOC_Os11g20440 LOC_Os11g20500 LOC_Os11g20530 LOC_Os11g20554
LOC_Os11g20580 LOC_Os11g20600 LOC_Os11g20610 LOC_Os11g20750 LOC_Os11g20760 LOC_Os11g21870 LOC_Os11g21910 LOC_Os11g21950 LOC_Os11g21990 LOC_Os11g22040 LOC_Os11g22050 LOC_Os11g22090 LOC_Os11g22110 LOC_Os11g22120 LOC_Os11g22180 LOC_Os11g22200 LOC_Os11g22230 LOC_Os11g22280 LOC_Os11g22290 LOC_Os11g22330 LOC_Os11g22360 LOC_Os11g22390 LOC_Os11g22430 LOC_Os11g22460 LOC_Os11g22540
LOC_Os11g22660 LOC_Os11g22730 LOC_Os11g22760 LOC_Os11g22800 LOC_Os11g22810 LOC_Os11g22860 LOC_Os11g23000 LOC_Os11g23040 LOC_Os11g23060 LOC_Os11g23070 LOC_Os11g23080 LOC_Os11g23242 LOC_Os11g23736 LOC_Os11g23750 LOC_Os11g23810 LOC_Os11g23850 LOC_Os11g23900 LOC_Os11g23910 LOC_Os11g24090 LOC_Os11g24130 LOC_Os11g24150 LOC_Os11g24170 LOC_Os11g24220 LOC_Os11g24290 LOC_Os11g24340
LOC_Os11g24360 LOC_Os11g24420 LOC_Os11g24450 LOC_Os11g24500 LOC_Os11g24550 LOC_Os11g24570 LOC_Os11g24590 LOC_Os11g24600 LOC_Os11g24610 LOC_Os11g24620 LOC_Os11g24660 LOC_Os11g24680 LOC_Os11g24770 LOC_Os11g24800 LOC_Os11g24870 LOC_Os11g25020 LOC_Os11g25030 LOC_Os11g25140 LOC_Os11g25380 LOC_Os11g25400 LOC_Os11g25410 LOC_Os11g25420 LOC_Os11g25470 LOC_Os11g25530 LOC_Os11g25540
LOC_Os11g25630 LOC_Os11g25640 LOC_Os11g25650 LOC_Os11g25740 LOC_Os11g25750 LOC_Os11g25770 LOC_Os11g25820 LOC_Os11g25840 LOC_Os11g25980 LOC_Os11g25990 LOC_Os11g26050 LOC_Os11g26080 LOC_Os11g26100 LOC_Os11g26130 LOC_Os11g26150 LOC_Os11g26160 LOC_Os11g26190 LOC_Os11g26210 LOC_Os11g26240 LOC_Os11g26280 LOC_Os11g26290 LOC_Os11g26330 LOC_Os11g26350 LOC_Os11g26420 LOC_Os11g26530
LOC_Os11g26560 LOC_Os11g26630 LOC_Os11g26660 LOC_Os11g26690 LOC_Os11g26720 LOC_Os11g26730 LOC_Os11g26790 LOC_Os11g26795 LOC_Os11g26830 LOC_Os11g26850 LOC_Os11g26860 LOC_Os11g26870 LOC_Os11g26880 LOC_Os11g26900 LOC_Os11g26910 LOC_Os11g26920 LOC_Os11g26930 LOC_Os11g26950 LOC_Os11g26990 LOC_Os11g27060 LOC_Os11g27100 LOC_Os11g27120 LOC_Os11g27300 LOC_Os11g27370 LOC_Os11g27380
LOC_Os11g27390 LOC_Os11g27470 LOC_Os11g27480 LOC_Os11g27530 LOC_Os11g27600 LOC_Os11g27630 LOC_Os11g27660 LOC_Os11g27680 LOC_Os11g27700 LOC_Os11g27710 LOC_Os11g27720 LOC_Os11g27760 LOC_Os11g27799 LOC_Os11g27840 LOC_Os11g27920 LOC_Os11g27980 LOC_Os11g28104 LOC_Os11g28150 LOC_Os11g28210 LOC_Os11g28220 LOC_Os11g28250 LOC_Os11g28310 LOC_Os11g28320 LOC_Os11g28360 LOC_Os11g28390
LOC_Os11g28430 LOC_Os11g28460 LOC_Os11g28480 LOC_Os11g28490 LOC_Os11g28510 LOC_Os11g28590 LOC_Os11g28610 LOC_Os11g28740 LOC_Os11g28750 LOC_Os11g28820 LOC_Os11g28830 LOC_Os11g28860 LOC_Os11g28900 LOC_Os11g28910 LOC_Os11g28920 LOC_Os11g28950 LOC_Os11g28980 LOC_Os11g28990 LOC_Os11g29170 LOC_Os11g29190 LOC_Os11g29230 LOC_Os11g29240 LOC_Os11g29250 LOC_Os11g29260 LOC_Os11g29274
LOC_Os11g29300 LOC_Os11g29330 LOC_Os11g29340 LOC_Os11g29350 LOC_Os11g29360 LOC_Os11g29370 LOC_Os11g29380 LOC_Os11g29390 LOC_Os11g29400 LOC_Os11g29420 LOC_Os11g29440 LOC_Os11g29480 LOC_Os11g29500 LOC_Os11g29550 LOC_Os11g29580 LOC_Os11g29600 LOC_Os11g29620 LOC_Os11g29670 LOC_Os11g29700 LOC_Os11g29740 LOC_Os11g29750 LOC_Os11g29760 LOC_Os11g29800 LOC_Os11g29810 LOC_Os11g29850
LOC_Os11g29880 LOC_Os11g29900 LOC_Os11g30000 LOC_Os11g30030 LOC_Os11g30060 LOC_Os11g30080 LOC_Os11g30100 LOC_Os11g30110 LOC_Os11g30130 LOC_Os11g30140 LOC_Os11g30180 LOC_Os11g30210 LOC_Os11g30220 LOC_Os11g30250 LOC_Os11g30300 LOC_Os11g30400 LOC_Os11g30410 LOC_Os11g30450 LOC_Os11g30484 LOC_Os11g30540 LOC_Os11g30552 LOC_Os11g30590 LOC_Os11g30690 LOC_Os11g30700 LOC_Os11g30720
LOC_Os11g30880 LOC_Os11g30930 LOC_Os11g30950 LOC_Os11g30990 LOC_Os11g31020 LOC_Os11g31050 LOC_Os11g31100 LOC_Os11g31120 LOC_Os11g31150 LOC_Os11g31160 LOC_Os11g31200 LOC_Os11g31220 LOC_Os11g31230 LOC_Os11g31370 LOC_Os11g31420 LOC_Os11g31430 LOC_Os11g31440 LOC_Os11g31470 LOC_Os11g31480 LOC_Os11g31500 LOC_Os11g31510 LOC_Os11g31570 LOC_Os11g31590 LOC_Os11g31600 LOC_Os11g31610
LOC_Os11g31630 LOC_Os11g31660 LOC_Os11g31690 LOC_Os11g31760 LOC_Os11g31780 LOC_Os11g31880 LOC_Os11g31900 LOC_Os11g31930 LOC_Os11g32040 LOC_Os11g32050 LOC_Os11g32090 LOC_Os11g32100 LOC_Os11g32150 LOC_Os11g32210 LOC_Os11g32280 LOC_Os11g32290 LOC_Os11g32310 LOC_Os11g32360 LOC_Os11g32369 LOC_Os11g32380 LOC_Os11g32440 LOC_Os11g32460 LOC_Os11g32470 LOC_Os11g32520 LOC_Os11g32540
LOC_Os11g32560 LOC_Os11g32580 LOC_Os11g32620 LOC_Os11g32630 LOC_Os11g32740 LOC_Os11g32790 LOC_Os11g32820 LOC_Os11g32870 LOC_Os11g32900 LOC_Os11g32910 LOC_Os11g32930 LOC_Os11g32950 LOC_Os11g32990 LOC_Os11g33050 LOC_Os11g33100 LOC_Os11g33134 LOC_Os11g33160 LOC_Os11g33170 LOC_Os11g33180 LOC_Os11g33200 LOC_Os11g33210 LOC_Os11g33220 LOC_Os11g33250 LOC_Os11g33270 LOC_Os11g33330
LOC_Os11g33380 LOC_Os11g33440 LOC_Os11g33462 LOC_Os11g33934 LOC_Os11g34010 LOC_Os11g34120 LOC_Os11g34150 LOC_Os11g34200 LOC_Os11g34210 LOC_Os11g34220 LOC_Os11g34240 LOC_Os11g34250 LOC_Os11g34280 LOC_Os11g34290 LOC_Os11g34300 LOC_Os11g34305 LOC_Os11g34320 LOC_Os11g34330 LOC_Os11g34340 LOC_Os11g34360 LOC_Os11g34420 LOC_Os11g34450 LOC_Os11g34460 LOC_Os11g34480 LOC_Os11g34540
LOC_Os11g34560 LOC_Os11g34590 LOC_Os11g34660 LOC_Os11g34700 LOC_Os11g34730 LOC_Os11g34750 LOC_Os11g34760 LOC_Os11g34810 LOC_Os11g34840 LOC_Os11g34860 LOC_Os11g34870 LOC_Os11g34910 LOC_Os11g34950 LOC_Os11g34960 LOC_Os11g34980 LOC_Os11g35050 LOC_Os11g35060 LOC_Os11g35070 LOC_Os11g35080 LOC_Os11g35090 LOC_Os11g35100 LOC_Os11g35110 LOC_Os11g35180 LOC_Os11g35240 LOC_Os11g35300
LOC_Os11g35310 LOC_Os11g35320 LOC_Os11g35340 LOC_Os11g35350 LOC_Os11g35420 LOC_Os11g35490 LOC_Os11g35550 LOC_Os11g35590 LOC_Os11g35600 LOC_Os11g35620 LOC_Os11g35650 LOC_Os11g35660 LOC_Os11g35680 LOC_Os11g35720 LOC_Os11g35762 LOC_Os11g35770 LOC_Os11g35790 LOC_Os11g35830 LOC_Os11g35870 LOC_Os11g35890 LOC_Os11g35900 LOC_Os11g35940 LOC_Os11g35970 LOC_Os11g36010 LOC_Os11g36030
LOC_Os11g36050 LOC_Os11g36140 LOC_Os11g36170 LOC_Os11g36200 LOC_Os11g36210 LOC_Os11g36260 LOC_Os11g36300 LOC_Os11g36340 LOC_Os11g36350 LOC_Os11g36420 LOC_Os11g36430 LOC_Os11g36450 LOC_Os11g36460 LOC_Os11g36480 LOC_Os11g36530 LOC_Os11g36570 LOC_Os11g36580 LOC_Os11g36600 LOC_Os11g36630 LOC_Os11g36660 LOC_Os11g36670 LOC_Os11g36700 LOC_Os11g36740 LOC_Os11g36760 LOC_Os11g36800
LOC_Os11g36890 LOC_Os11g36900 LOC_Os11g36910 LOC_Os11g36930 LOC_Os11g36940 LOC_Os11g36980 LOC_Os11g37010 LOC_Os11g37050 LOC_Os11g37080 LOC_Os11g37110 LOC_Os11g37130 LOC_Os11g37140 LOC_Os11g37190 LOC_Os11g37250 LOC_Os11g37270 LOC_Os11g37290 LOC_Os11g37300 LOC_Os11g37320 LOC_Os11g37360 LOC_Os11g37370 LOC_Os11g37400 LOC_Os11g37440 LOC_Os11g37480 LOC_Os11g37490 LOC_Os11g37510
